UDP-alpha-D-glucuronate biosynthesis in Paracoccus lichenicola

Class: Nucleotide-sugar biosynthesis. Proteins placed by automatic annotation (unreviewed entries).

Sub-pathway: UDP-alpha-D-glucuronate from UDP-alpha-D-glucose
Step 1 of 1: UDP-glucose 6-dehydrogenase (EC 1.1.1.22). Genes: GIY56_02855 (A0A6L6HJ66)
  UDP-alpha-D-glucose + 2 NAD(+) + H2O = UDP-alpha-D-glucuronate + 2 NADH + 3 H(+) [RHEA:23596]
